Pentose and glucuronate interconversion in Qingshengfaniella alkalisoli

Class: Carbohydrate metabolism. Proteins placed by automatic annotation (unreviewed entries).

Member: mannonate dehydratase (EC 4.2.1.8). Genes: uxuA (FPZ52_13315, A0A5B8J875)
  D-mannonate = 2-dehydro-3-deoxy-D-gluconate + H2O [RHEA:20097]
